Oxidative phosphorylation in Colletotrichum plurivorum

Class: Energy metabolism. Proteins placed by automatic annotation (unreviewed entries).

Other members. Genes: CPLU01_06636 (A0A8H6KH95), CPLU01_12227 (A0A8H6N6L6), CPLU01_00420 (A0A8H6NSI9)
